Pathway: Other glycan degradation - Cloacibacterium normanense
KEGG pathway cnr00511
Organism: Cloacibacterium normanense (Prokaryotes > Bacteria > Bacteroidota > Cloacibacterium)
Projected from a reference pathway through KEGG orthologs, so not all of it need apply to this organism.
Only part of this genome's gene assignments is listed here.
Class: Metabolism > Glycan biosynthesis and metabolism

Genes:
  EB819_11620: glucosylceramidase [K01201; EC 3.2.1.45]
  EB819_01975: glycosylasparaginase [K01444; EC 3.5.1.26]
